One subsystem of Path2Models BMID000000141575, a genome-scale metabolic model of Drosophila mojavensis: 4 reactions and 5 genes.
The model assigns no subsystems; reactions are grouped by the KEGG pathway of their KEGG reaction, so a group may be only a fragment of its pathway. Arrows are two-way because the pipeline did not curate directions.

reaction | equation | compartment | EC | gene rule | PMID
D-Galactosyl-N-acetyl-D-galactosaminyl-(N-acetylneuraminyl)-D- galactosyl-D-glucosylceramide galactohydrolase | beta-D-galactosyl-(1->3)-beta-D-N-acetyl-galactosaminyl-(1->4)-[alpha-N-acetylneuraminyl-(2->3)]-beta-D-galactosyl-(1->4)-beta-D-glucosyl-(1<->1')-ceramide + H2O ⇌ D-galactopyranose + beta-D-GalNAc-(1->4)-[alpha-Neu5Ac-(2->3)]-beta-D-Gal-(1->4)-beta-D-Glc-(1<->1')-Cer | intracellular | 3.2.1.23 | LOC6576733 [Dmoj_GI11295] or LOC6572488 [Dmoj_GI23552] | -
N-Acetyl-D-galactosaminyl-(N-acetylneuraminyl)-D-galactosyl-D- glucosylceramide N-acetylhexosaminohydrolase | H2O + beta-D-GalNAc-(1->4)-[alpha-Neu5Ac-(2->3)]-beta-D-Gal-(1->4)-beta-D-Glc-(1<->1')-Cer ⇌ N-acetyl-D-galactosamine + alpha-N-acetylneuraminyl-(2->3)-alpha-D-galactosyl-(1->4)-beta-D-glucosyl-(1<->1)-ceramide | intracellular | 3.2.1.52 | Hexo2 [Dmoj_GI15081] or Hexo1 [Dmoj_GI16594] or LOC6578249 [Dmoj_GI19764] | -
(N-Acetylneuraminyl)-galactosylglucosylceramide N-acetylgalactosaminyltransferase | H(+) + UDP + beta-D-GalNAc-(1->4)-[alpha-Neu5Ac-(2->3)]-beta-D-Gal-(1->4)-beta-D-Glc-(1<->1')-Cer ⇌ UDP-N-acetyl-alpha-D-galactosamine + alpha-N-acetylneuraminyl-(2->3)-alpha-D-galactosyl-(1->4)-beta-D-glucosyl-(1<->1)-ceramide | intracellular | 2.4.1.165, 2.4.1.92 | Hexo2 [Dmoj_GI15081] or Hexo1 [Dmoj_GI16594] or LOC6578249 [Dmoj_GI19764] | -
UDPgalactose:N-acetyl-D-galactosaminyl-(N-acetylneuraminyl)-D-galactosyl-D-glucosyl-N-acylsphingosine beta-1,3-D-galactosyltransferase | H(+) + beta-D-galactosyl-(1->3)-beta-D-N-acetyl-galactosaminyl-(1->4)-[alpha-N-acetylneuraminyl-(2->3)]-beta-D-galactosyl-(1->4)-beta-D-glucosyl-(1<->1')-ceramide + UDP ⇌ UDP-alpha-D-galactose + beta-D-GalNAc-(1->4)-[alpha-Neu5Ac-(2->3)]-beta-D-Gal-(1->4)-beta-D-Glc-(1<->1')-Cer | intracellular | 2.4.1.62 | LOC6576733 [Dmoj_GI11295] or LOC6572488 [Dmoj_GI23552] | -

Subsystem: Glycosphingolipid biosynthesis - ganglio series